Nitrogen metabolism in unclassified Lachnospiraceae (metagenomic species pangenome msp_1123)
Subsystem of Gut microbiome atlas model msp_1123, a genome-scale metabolic model of unclassified Lachnospiraceae (metagenomic species pangenome msp_1123). It holds 5 reactions.
The model file names no subsystems; reactions are grouped by the subsystem or pathway that their identifiers have in BiGG, VMH, KEGG or MetaCyc, so a group may be only a fragment of its pathway.

reaction | equation | compartment | EC | gene rule | PMID
Ammonia:(acceptor) oxidoreductase | NADH + 2 H+ + Hydroxylamine => H2O + NAD + NH3 | cytosol | 1.7.1.10, 1.7.99.1 | - | -
ATP:carbamate phosphotransferase | ADP + Carbamoylphosphate => ATP + H+ + Carbamate | cytosol | 2.7.2.2 | - | -
ammonium-hydroxide:NADP+ oxidoreductase | H2O + 3 NAD + NH4OH => 3 NADH + 3 H+ + Nitrite | cytosol | 1.7.1.4 | - | -
Ferrocytochrome-c:oxygen oxidoreductase | 2 H+ + Nitrite + Cytochrome c2+ => H2O + Cytochrome c3+ + NO | cytosol | 1.7.2.1 | - | -
ethylnitronate:oxygen 2-oxidoreductase (nitrite-forming) | O2 + FMNH2 + Ethylnitronate => H2O + FMN + Acetaldehyde + Nitrite | cytosol | 1.13.12.16 | - | -